# Coenzyme metabolism > iron-sulfur cluster assembly machinery > mitochondrial ISC system > assembly phase > adrenodoxin oxidoreductase (FDXR)

Organism: Zea mays
Source: MapMan bin assignment (MapMan store resource 537)

Genes assigned to this bin (1):
- LOC100285690 (uncharacterized LOC100285690)

Identifier: 7.11.2.1.6
Parent bin: Coenzyme metabolism > iron-sulfur cluster assembly machinery > mitochondrial ISC system > assembly phase
